A KEGG organism pathway
Organism: Vagococcus carniphilus (Prokaryotes > Bacteria > Bacilli > Vagococcus)
Projected from a reference pathway through KEGG orthologs, so not all of it need apply to this organism.
Only part of this genome's gene assignments is listed here.

Reactions
1,4-Dihydroxy-2-naphthoate + all-trans-Polyprenyl diphosphate => Demethylmenaquinol. all-trans-Polyprenyl diphosphate + 1,4-Dihydroxy-2-naphthoate <=> Demethylmenaquinol + Diphosphate + CO2 (R10757, EC 2.5.1.74). Catalysed by 1,4-dihydroxy-2-naphthoate polyprenyltransferase: menA (H9L18_00615), H9L18_14510.

This pathway is Ubiquinone and other terpenoid-quinone biosynthesis - Vagococcus carniphilus.
KEGG pathway vcp00130
Class: Metabolism > Metabolism of cofactors and vitamins
